# Chemical carcinogenesis - receptor activation - Eulemur rufifrons (Bennett's brown lemur)
KEGG pathway eruf05207
Organism: Eulemur rufifrons (Bennett's brown lemur) (Eukaryotes > Animals > Mammals > Primates)
Projected from a reference pathway through KEGG orthologs, so not all of it need apply to this organism.
Only part of this genome's gene assignments is listed here.
Class: Human Diseases > Cancer: overview

Interactions and regulation (reference wiring, genes placed by orthology)
Nicotine activates 138381522 [CHRNA7], CHRNA4/CHRNB2, CHRNA3/CHRNB4 and CHRNA3/CHRNB2.
CHRNA4/CHRNB2 activates JAK2.
JAK2 activates STAT3.
STAT3 induces expression of CCND1.
138381522 [CHRNA7] activates ARRB1/ARRB2 and JAK2.
ARRB1/ARRB2 activates SRC.
SRC activates RAF1.
RAF1 activates RB1.
RB1 has lost its interaction with E2F1.
E2F1 induces expression of XIAP and CDC25A.
4-(N-Nitrosomethylamino)-1-(3-pyridyl)-1-butanone activates 138381522 [CHRNA7], CHRNA4/CHRNB2, CHRNA3/CHRNB4 and CHRNA3/CHRNB2.
N'-Nitrosonornicotine activates 138381522 [CHRNA7], CHRNA4/CHRNB2, CHRNA3/CHRNB4 and CHRNA3/CHRNB2.
Calcium cation activates PIK3CA group (PIK3CA, PIK3CB, PIK3CD, PIK3R2, PIK3R1, 138390622 [PIK3R1_2_3]) and HRAS/KRAS/NRAS.
PIK3CA group activates Phosphatidylinositol-3,4,5-trisphosphate.
Phosphatidylinositol-3,4,5-trisphosphate activates AKT2/AKT3/AKT1.
AKT2/AKT3/AKT1 activates MTOR and NFKB1/RELA.
HRAS/KRAS/NRAS activates RAF1.
RAF1 activates MAP2K1/MAP2K2 by phosphorylation.
MAP2K1/MAP2K2 activates MAPK3/MAPK1 by phosphorylation.
MAPK3/MAPK1 activates FOS, JUN, MYC and BCL2.
Serotonin indirectly activates PRKCA/PRKCB/PRKCG.
PRKCA/PRKCB/PRKCG activates RAF1.
Bombesin indirectly activates PRKCA/PRKCB/PRKCG.
L-Adrenaline activates ADRB1/ADRB2.
ADRB1/ADRB2 activates GNAI1/GNAI2/GNAI3.
GNAI1/GNAI2/GNAI3 activates PIK3CA group.
AKT2/AKT3/AKT1 inhibits BAD by phosphorylation.
L-Noradrenaline activates ADRB1/ADRB2.
ADCY1 group (ADCY1, ADCY2, ADCY3, ADCY4, ADCY5, ADCY6, ADCY7, ADCY8, ADCY9) activates 3',5'-Cyclic AMP.
3',5'-Cyclic AMP activates PRKACA/PRKACB.
PRKACA/PRKACB activates CREB1 group (CREB1, ATF2, ATF4, CREB3L2, CREB3L1, CREB3, CREB3L4, CREB3L3, CREB5, ATF6B, 138376966 [ATF4]) by phosphorylation.
Nicotine activates ADRB1/ADRB2 and CHRNA9.
CHRNA9 activates PIK3CA group.
PIK3CA group activates RPS6KA3 group (RPS6KA3, RPS6KA6, RPS6KA1, RPS6KA2).
AKT2/AKT3/AKT1 activates ESR1/ESR2 by phosphorylation.
RPS6KA3 group activates ESR1/ESR2.
4-(N-Nitrosomethylamino)-1-(3-pyridyl)-1-butanone activates ADRB1/ADRB2 and CHRNA9.
Bisphenol A activates ESR1/ESR2.
ESR1/ESR2 activates SRC.
SRC activates HRAS/KRAS/NRAS.
MAPK3/MAPK1 activates ESR1/ESR2 by phosphorylation.
Estradiol-17beta activates ESR1/ESR2.
Bisphenol A activates EGFR.
EGFR activates GRB2.
GRB2 activates SOS2/SOS1.
SOS2/SOS1 activates HRAS/KRAS/NRAS.
The complex of VDR/FOS/JUN + ESR1/ESR2 induces expression of CHRNA9 and CCND3.
Arsenite/Sodium arsenite activates EGFR.
EGFR activates PIK3CA group.
AKT2/AKT3/AKT1 indirectly activates MTOR.
MTOR inhibits EIF4EBP1 by phosphorylation.
MTOR activates RPS6KB2/RPS6KB1 by phosphorylation.
Progesterone activates PAQR7/PAQR8, PGR and AR.
PAQR7/PAQR8 activates PIK3CA group.
Medroxyprogesterone acetate activates PAQR7/PAQR8, the complex of PGR + SRC, PGR and AR.
The complex of PGR + SRC activates PIK3CA group and GRB2.
PGR induces expression of CCND1, TNFSF11, 138392140 [STAT5A]/138392139 [STAT5B], KLF4, WNT1, NOTCH2 and JAG1.
ESR1/ESR2 induces expression of EGF, FGF22 group (FGF22, FGF7, FGF8, FGF16, FGF9, FGF4, FGF3, FGF18, FGF17, FGF20, FGF5, FGF6, FGF10) and DLL3/DLL4/DLL1.
2,3,7,8-Tetrachlorodibenzodioxin activates AHR.
Benzo[a]pyrene activates AHR.
Hexachlorobenzene activates AHR.
3,3',4,4',5-Pentachlorobiphenyl activates AHR.
The complex of AHR + ARNT induces expression of CYP1A1, CYP1B1, EPHX1 group (EPHX1, EPHX2, EPHX3, EPHX4), 138374863 [UGT] group (138374863 [UGT], 138381535 [UGT], 138381551 [UGT], 138381556 [UGT], 138383295 [UGT]) and 138374640 [CYP2B6] group (138374640 [CYP2B6], 138374639 [CYP2B], 138374643 [CYP2B], 138374644 [CYP2B], 138374921 [CYP2B]).
Bis(2-ethylhexyl)phthalate activates PPARA.
Di(2-ethylhexyl) adipate activates PPARA.
Nafenopin activates PPARA.
Clofibrate activates PPARA.
Gemfibrozil activates PPARA.
Trichloroacetate activates PPARA.
RXRA/RXRB/RXRG induces expression of 138374640 [CYP2B6] group, 138394477 [CYP3A] and CYP1A1/CYP1A2.
PPARA binds RXRA/RXRB/RXRG.

Genes
138374863: UDP-glucuronosyltransferase 2A3-like isoform X1 [K00699; EC 2.4.1.17]
138381535: UDP-glucuronosyltransferase 1A8-like [K00699; EC 2.4.1.17]
138381551: UDP-glucuronosyltransferase 1A8-like [K00699; EC 2.4.1.17]
138381556: UDP-glucuronosyltransferase 1A8-like [K00699; EC 2.4.1.17]
138383295: UDP-glucuronosyltransferase 1A8-like [K00699; EC 2.4.1.17]
PIK3CA (138386476): phosphatidylinositol-4,5-bisphosphate 3-kinase catalytic subunit alpha/beta/delta [K00922; EC 2.7.1.153]
PIK3CB (138386643): phosphatidylinositol-4,5-bisphosphate 3-kinase catalytic subunit alpha/beta/delta [K00922; EC 2.7.1.153]
PIK3CD (138390436): phosphatidylinositol-4,5-bisphosphate 3-kinase catalytic subunit alpha/beta/delta [K00922; EC 2.7.1.153]
EPHX1 (138393383): microsomal epoxide hydrolase [K01253; EC 3.3.2.9]
BAD (138385370): Bcl-2-antagonist of cell death [K02158]
BCL2 (138383246): apoptosis regulator Bcl-2 [K02161]
NFKB1 (138394013): nuclear factor NF-kappa-B p105 subunit [K02580]
PIK3R2 (138388382): phosphoinositide-3-kinase regulatory subunit alpha/beta/delta [K02649]
138390622: phosphoinositide-3-kinase regulatory subunit alpha/beta/delta [K02649]
PIK3R1 (138398271): phosphoinositide-3-kinase regulatory subunit alpha/beta/delta [K02649]
PRKCA (138392202): classical protein kinase C alpha type [K02677; EC 2.7.11.13]
HRAS (138384729): GTPase HRas [K02833]
SOS2 (138394642): son of sevenless [K03099]
SOS1 (138399764): son of sevenless [K03099]
WNT1 (138397380): wingless-type MMTV integration site family, member 1 [K03209]
ADRB1 (138376479): adrenergic receptor beta-1 [K04141]
ADRB2 (138393224): adrenergic receptor beta-2 [K04142]
CACNA1A (138400129): voltage-dependent calcium channel P/Q type alpha-1A [K04344]
PRKACA (138389149): protein kinase A [K04345; EC 2.7.11.11]
PRKACB (138389636): protein kinase A [K04345; EC 2.7.11.11]
EGF (138375527): epidermal growth factor [K04357]
FGF22 (138374054): fibroblast growth factor [K04358]
FGF7 (138376106): fibroblast growth factor [K04358]
FGF8 (138376329): fibroblast growth factor [K04358]
FGF16 (138378623): fibroblast growth factor [K04358]
FGF9 (138382811): fibroblast growth factor [K04358]
FGF4 (138384664): fibroblast growth factor [K04358]
FGF3 (138385029): fibroblast growth factor [K04358]
FGF18 (138393132): fibroblast growth factor [K04358]
FGF17 (138393741): fibroblast growth factor [K04358]
FGF20 (138393752): fibroblast growth factor [K04358]
FGF5 (138393987): fibroblast growth factor [K04358]
FGF6 (138397214): fibroblast growth factor [K04358]
FGF10 (138398318): fibroblast growth factor [K04358]
EGFR (138377172): epidermal growth factor receptor [K04361; EC 2.7.10.1]
GRB2 (138392224): growth factor receptor-bound protein 2 [K04364]
RAF1 (138392974): RAF proto-oncogene serine/threonine-protein kinase [K04366; EC 2.7.11.1]
MAP2K1 (138392142): mitogen-activated protein kinase kinase 1 [K04368; EC 2.7.12.2]
MAP2K2 (138390757): mitogen-activated protein kinase kinase 2 [K04369; EC 2.7.12.2]
MAPK3 (138394041): mitogen-activated protein kinase 1/3 [K04371; EC 2.7.11.24]
MAPK1 (138401920): mitogen-activated protein kinase 1/3 [K04371; EC 2.7.11.24]
RPS6KA3 (138378742): ribosomal protein S6 kinase alpha-1/2/3/6 [K04373; EC 2.7.11.1]
RPS6KA6 (138379078): ribosomal protein S6 kinase alpha-1/2/3/6 [K04373; EC 2.7.11.1]
RPS6KA1 (138390530): ribosomal protein S6 kinase alpha-1/2/3/6 [K04373; EC 2.7.11.1]
RPS6KA2 (138395196): ribosomal protein S6 kinase alpha-1/2/3/6 [K04373; EC 2.7.11.1]
138376966: cyclic AMP-dependent transcription factor ATF-4 [K04374]
ATF4 (138396412): cyclic AMP-dependent transcription factor ATF-4 [K04374]
MYC (138381280): Myc proto-oncogene protein [K04377]
FOS (138380739): proto-oncogene protein c-fos [K04379]
ARRB1 (138385168): beta-arrestin [K04439]
ARRB2 (138391914): beta-arrestin [K04439]
JAK2 (138387249): Janus kinase 2 [K04447; EC 2.7.10.2]
JUN (138389557): transcription factor AP-1 [K04448]
ATF2 (138384994): cyclic AMP-dependent transcription factor ATF-2 [K04450]
AKT2 (138374757): RAC serine/threonine-protein kinase [K04456; EC 2.7.11.1]
AKT3 (138393399): RAC serine/threonine-protein kinase [K04456; EC 2.7.11.1]
AKT1 (138396936): RAC serine/threonine-protein kinase [K04456; EC 2.7.11.1]
CCND1 (138385387): G1/S-specific cyclin-D1 [K04503]
GNAI1 (138377567): guanine nucleotide-binding protein G(i) subunit alpha [K04630]
GNAI2 (138388180): guanine nucleotide-binding protein G(i) subunit alpha [K04630]
GNAI3 (138390904): guanine nucleotide-binding protein G(i) subunit alpha [K04630]
RPS6KB2 (138384686): ribosomal protein S6 kinase beta [K04688; EC 2.7.11.1]
RPS6KB1 (138392048): ribosomal protein S6 kinase beta [K04688; EC 2.7.11.1]
STAT3 (138392149): signal transducer and activator of transcription 3 [K04692]
XIAP (138378043): E3 ubiquitin-protein ligase XIAP [K04725; EC 2.3.2.27]
RELA (138385332): transcription factor p65 [K04735]
CHRNA3 (138391640): nicotinic acetylcholine receptor alpha-3 [K04805]
CHRNA4 (138400887): nicotinic acetylcholine receptor alpha-4 [K04806]
138381522: nicotinic acetylcholine receptor alpha-7 [K04809]
CHRNA9 (138400132): nicotinic acetylcholine receptor alpha-9 [K04810]
CHRNB2 (138389946): nicotinic acetylcholine receptor beta-2 [K04813]
CHRNB4 (138374222): nicotinic acetylcholine receptor beta-4 [K04815]
CACNA1B (138388602): voltage-dependent calcium channel N type alpha-1B [K04849]
CACNA1C (138396282): voltage-dependent calcium channel L type alpha-1C [K04850]
CACNA1D (138388235): voltage-dependent calcium channel L type alpha-1D [K04851]
CACNA1F (138378301): voltage-dependent calcium channel L type alpha-1F [K04853]
CACNA1S (138375738): voltage-dependent calcium channel L type alpha-1S [K04857]
VEGFA (138395934): vascular endothelial growth factor A [K05448]
TNFSF11 (138382679): tumor necrosis factor ligand superfamily member 11 [K05473]
SRC (138401091): tyrosine-protein kinase Src [K05704; EC 2.7.10.2]
CREB1 (138383111): cyclic AMP-responsive element-binding protein 1 [K05870]
DLL3 (138374806): delta [K06051]
DLL4 (138376854): delta [K06051]
DLL1 (138395270): delta [K06051]
JAG1 (138400755): jagged-1 [K06052]
RB1 (138382728): retinoblastoma-associated protein [K06618]
CDC25A (138386869): M-phase inducer phosphatase 1 [K06645; EC 3.1.3.48]
MTOR (138390449): serine/threonine-protein kinase mTOR [K07203; EC 2.7.11.1]
EIF4EBP1 (138393787): eukaryotic translation initiation factor 4E binding protein 1 [K07205]
PPARA (138397165): peroxisome proliferator-activated receptor alpha [K07294]
CYP1A1 (138374535): cytochrome P450 family 1 subfamily A1 [K07408; EC 1.14.14.1]
CYP1A2 (138391814): cytochrome P450 family 1 subfamily A2 [K07409; EC 1.14.14.1]
CYP1B1 (138399839): cytochrome P450 family 1 subfamily B1 [K07410; EC 1.14.14.1]
138374639: cytochrome P450 family 2 subfamily B [K07412; EC 1.14.14.1]
138374643: cytochrome P450 family 2 subfamily B [K07412; EC 1.14.14.1]
138374644: cytochrome P450 family 2 subfamily B [K07412; EC 1.14.14.1]
138374921: cytochrome P450 family 2 subfamily B [K07412; EC 1.14.14.1]
138394477: cytochrome P450 family 3 subfamily A [K07424; EC 1.14.14.1]
KRAS (138397627): GTPase KRas [K07827]
NRAS (138390105): GTPase NRas [K07828]
ADCY1 (138377443): adenylate cyclase 1 [K08041; EC 4.6.1.1]
ADCY2 (138397966): adenylate cyclase 2 [K08042; EC 4.6.1.1]
ADCY3 (138400210): adenylate cyclase 3 [K08043; EC 4.6.1.1]
ADCY4 (138394354): adenylate cyclase 4 [K08044; EC 4.6.1.1]
ADCY5 (138387925): adenylate cyclase 5 [K08045; EC 4.6.1.1]
ADCY6 (138397209): adenylate cyclase 6 [K08046; EC 4.6.1.1]
ADCY7 (138373719): adenylate cyclase 7 [K08047; EC 4.6.1.1]
ADCY8 (138381628): adenylate cyclase 8 [K08048; EC 4.6.1.1]
ADCY9 (138394715): adenylate cyclase 9 [K08049; EC 4.6.1.1]
RXRA (138388547): retinoid X receptor alpha [K08524]
RXRB (138395866): retinoid X receptor beta [K08525]
RXRG (138390218): retinoid X receptor gamma [K08526]
VDR (138396969): vitamin D3 receptor [K08539]
ESR1 (138395799): estrogen receptor alpha [K08550]
ESR2 (138395070): estrogen receptor beta [K08551]
PGR (138383897): progesterone receptor [K08556]
AR (138378525): androgen receptor [K08557]
EPHX2 (138393593): soluble epoxide hydrolase / lipid-phosphate phosphatase [K08726; EC 3.3.2.10, 3.1.3.76]
CREB5 (138377257): cyclic AMP-responsive element-binding protein 5 [K09047]
CREB3L2 (138376804): cyclic AMP-responsive element-binding protein 3 [K09048]
CREB3L1 (138384372): cyclic AMP-responsive element-binding protein 3 [K09048]
CREB3 (138388413): cyclic AMP-responsive element-binding protein 3 [K09048]
CREB3L4 (138389956): cyclic AMP-responsive element-binding protein 3 [K09048]
CREB3L3 (138390745): cyclic AMP-responsive element-binding protein 3 [K09048]
ATF6B (138395188): cyclic AMP-dependent transcription factor ATF-6 beta [K09049]
AHR (138377182): aryl hydrocarbon receptor [K09093]
ARNT (138390842): aryl hydrocarbon receptor nuclear translocator [K09097]
HSP90B1 (138397417): heat shock protein 90kDa beta [K09487]
CCND3 (138395158): G1/S-specific cyclin-D3 [K10152]
138392140: signal transducer and activator of transcription 5A [K11223]
138392139: signal transducer and activator of transcription 5B [K11224]
KPNB1 (138392086): importin subunit beta-1 [K14293]
KPNA6 (138390558): importin subunit alpha-6/7 [K15042]
KPNA5 (138395325): importin subunit alpha-6/7 [K15042]
KPNA2 (138391709): importin subunit alpha-1/8 [K15043]
KPNA7 (138394266): importin subunit alpha-1/8 [K15043]
E2F1 (138400878): transcription factor E2F1 [K17454]
138374640: cytochrome P450 family 2 subfamily B6 [K17709; EC 1.14.14.-]
AIP (138384681): AH receptor-interacting protein [K17767]
AIPL1 (138392331): AH receptor-interacting protein [K17767]
KLF4 (138387472): krueppel-like factor 4 [K17846]
PRKCB (138394202): classical protein kinase C beta type [K19662; EC 2.7.11.13]
PRKCG (138374514): classical protein kinase C gamma type [K19663; EC 2.7.11.13]
NOTCH2 (138390871): Notch 2 [K20994]
EPHX3 (138400493): epoxide hydrolase 3 [K22368; EC 3.3.2.10]
EPHX4 (138389683): epoxide hydrolase 4 [K22369; EC 3.3.-.-]
KPNA3 (138382719): importin subunit alpha-4/3 [K23583]
KPNA4 (138386532): importin subunit alpha-4/3 [K23583]
KPNA1 (138387917): importin subunit alpha-5 [K23940]
PAQR7 (138389248): membrane progestin receptor alpha [K25039]
PAQR8 (138395727): membrane progestin receptor beta [K25040]
